Glycerophospholipid metabolism in Suttonella indologenes

Class: Membrane lipid metabolism. Proteins placed by automatic annotation (unreviewed entries).

Member: glycerol-3-phosphate dehydrogenase [NAD(P)(+)] (EC 1.1.1.94); glycerol-3-phosphate dehydrogenase (NAD(+)) (EC 1.1.1.8). Genes: gpsA (NCTC10717_00431, A0A380MLD9)
  sn-glycerol 3-phosphate + NAD(+) = dihydroxyacetone phosphate + NADH + H(+) [RHEA:11092]
  sn-glycerol 3-phosphate + NADP(+) = dihydroxyacetone phosphate + NADPH + H(+) [RHEA:11096]
